MapMan bin: Protein biosynthesis > organelle machinery > plastidial ribosome biogenesis > large ribosomal subunit proteome > component bL36c
Species: Arabidopsis thaliana
Database: MapMan bin assignment (MapMan store resource 532)
Identifier: 17.6.2.2.31
Parent bin: Protein biosynthesis > organelle machinery > plastidial ribosome biogenesis > large ribosomal subunit proteome

Genes assigned to this bin (1):
- rpl36 (ribosomal protein L36)
